Organism: Homo sapiens

Components:
TCN2 (Transcobalamin-2, UniProt P20062)
POGLUT1 (Protein O-glucosyltransferase 1, UniProt Q8NBL1)
UGT1A10 (UDP-glucuronosyltransferase 1A10, UniProt Q9HAW8)

hu.MAP: huMAP3_00557.1
Evidence: machine learning method evidence used in automatic assertion (ECO:0008004)

Complex: Predicted complex POGLUT1-TCN2-UGT1A10
Complex Portal accession: CPX-22059